Target: Dnase1
Organism: Rattus norvegicus (translated from human by orthology)
Evidence: text mining, prediction, high-throughput screens or automatic expansion of pathway diagrams; not curated as such by hand
Identifier: P21704
Protein name: Deoxyribonuclease-1

Text-mined or predicted regulation:
1. A0A0G2JSI8 induces transcription of Dnase1 [ExTRI; PMID 8824277]
2. A6HC66 induces transcription of Dnase1 [ExTRI; PMID 19246681]
3. Esrrg (Estrogen-related receptor gamma) induces transcription of Dnase1 [ExTRI; PMID 16916954]
4. Klf1 induces transcription of Dnase1 [ExTRI; PMID 9778250]
5. Myod1 induces transcription of Dnase1 [ExTRI; PMID 14521912]
6. Sp3 induces transcription of Dnase1 [ExTRI; PMID 11447232]
7. Transcription factors without a cited paper, each regulates transcription of Dnase1: A0A8I5ZMQ8, Egr1, Esr1, Fos, Foxa1, Hnf4a, Mitf, Tfap2c [PAZAR, DoRothEA confidence D]; Mnt [ReMap, DoRothEA confidence D]